L-methionine biosynthesis via salvage pathway in Bradyrhizobium rifense

Class: Amino-acid biosynthesis. Proteins placed by automatic annotation (unreviewed entries).

Sub-pathway: S-methyl-5-thio-alpha-D-ribose 1-phosphate from S-methyl-5'-thioadenosine (phosphorylase route)
Step 1 of 1: S-methyl-5'-thioadenosine phosphorylase (EC 2.4.2.28). Genes: mtnP (FXB40_38525, A0A5D3KDC6)
  S-methyl-5'-thioadenosine + phosphate = 5-(methylsulfanyl)-alpha-D-ribose 1-phosphate + adenine [RHEA:11852]

Sub-pathway: L-methionine from S-methyl-5-thio-alpha-D-ribose 1-phosphate
Step 1 of 6: S-methyl-5-thioribose-1-phosphate isomerase (EC 5.3.1.23). Genes: mtnA (FXB40_38520, A0A5D3K927)
  5-(methylsulfanyl)-alpha-D-ribose 1-phosphate = 5-(methylsulfanyl)-D-ribulose 1-phosphate [RHEA:19989]
